Tartrate degradation in Rhizobium pisi

Class: Carbohydrate acid metabolism. Proteins placed by automatic annotation (unreviewed entries).

Sub-pathway: 2-hydroxy-3-oxosuccinate from L-tartrate
Step 1 of 1: tartrate dehydrogenase (EC 1.1.1.93); D-malate dehydrogenase (decarboxylating) (EC 1.1.1.83); tartrate decarboxylase (EC 4.1.1.73). Genes: FHS26_003100 (A0A3R9BNL8)
  (2R,3R)-tartrate + NAD(+) = 2-hydroxy-3-oxosuccinate + NADH + H(+) [RHEA:15209]
  (R)-malate + NAD(+) = pyruvate + CO2 + NADH [RHEA:18365]
  tartrate + NAD(+) = 2-hydroxy-3-oxosuccinate + NADH + H(+) [RHEA:18853]
  (2R,3S)-tartrate + NAD(+) = 2-hydroxy-3-oxosuccinate + NADH + H(+) [RHEA:16457]
  (2R,3R)-tartrate + H(+) = (R)-glycerate + CO2 [RHEA:13317]
Step 1 of 1: tartrate dehydrogenase (EC 1.1.1.93); D-malate dehydrogenase (decarboxylating) (EC 1.1.1.83); tartrate decarboxylase (EC 4.1.1.73). Genes: FHS26_003597 (A0A3R9AIM5)
  (2R,3S)-tartrate + NAD(+) = 2-hydroxy-3-oxosuccinate + NADH + H(+) [RHEA:16457]
  (R)-malate + NAD(+) = pyruvate + CO2 + NADH [RHEA:18365]
  tartrate + NAD(+) = 2-hydroxy-3-oxosuccinate + NADH + H(+) [RHEA:18853]
  (2R,3R)-tartrate + H(+) = (R)-glycerate + CO2 [RHEA:13317]
  (2R,3R)-tartrate + NAD(+) = 2-hydroxy-3-oxosuccinate + NADH + H(+) [RHEA:15209]
